Alanine, aspartate and glutamate metabolism - Turneriella parva
KEGG pathway tpx00250
Organism: Turneriella parva (Prokaryotes > Bacteria > Spirochaetota > Turneriella)
Projected from a reference pathway through KEGG orthologs, so not all of it need apply to this organism.
Class: Metabolism > Amino acid metabolism

Reactions:
* L-Glutamate <=> Ammonia + 2-Oxoglutarate. L-Glutamate + NAD+ + H2O <=> 2-Oxoglutarate + Ammonia + NADH + H+ (R00243, EC 1.4.1.3). Catalysed by glutamate dehydrogenase (NAD(P)+): Turpa_1849.
* L-Glutamate <=> Ammonia + 2-Oxoglutarate. L-Glutamate + NADP+ + H2O <=> 2-Oxoglutarate + Ammonia + NADPH + H+ (R00248, EC 1.4.1.13, 1.4.1.3). Catalysed by glutamate dehydrogenase (NAD(P)+): Turpa_1849; glutamate synthase (NADPH) small chain: Turpa_0899.
* L-Glutamine + 2-Oxoglutarate => L-Glutamate. 2 L-Glutamate + NADP+ <=> L-Glutamine + 2-Oxoglutarate + NADPH + H+ (R00114, EC 1.4.1.13). Catalysed by glutamate synthase (NADPH) small chain: Turpa_0899.
* L-Glutamate => L-Glutamine. ATP + L-Glutamate + Ammonia <=> ADP + Orthophosphate + L-Glutamine (R00253, EC 6.3.1.2). Catalysed by glutamine synthetase: Turpa_3747, Turpa_3989.
* L-Glutamine => Ammonia + L-Glutamate. L-Glutamine + H2O <=> L-Glutamate + Ammonia (R00256, EC 3.5.1.2, 6.3.5.5). Catalysed by carbamoyl-phosphate synthase large subunit: Turpa_0792; carbamoyl-phosphate synthase small subunit: Turpa_0512; phosphoribosylformylglycinamidine synthase subunit PurQ / glutaminase: Turpa_1537.
* L-Glutamine => Carbamoyl phosphate. 2 ATP + L-Glutamine + HCO3- + H2O <=> 2 ADP + Orthophosphate + L-Glutamate + Carbamoyl phosphate (R00575, EC 6.3.5.5). Catalysed by carbamoyl-phosphate synthase large subunit: Turpa_0792; carbamoyl-phosphate synthase small subunit: Turpa_0512.
* L-Glutamine => D-Glucosamine 6-phosphate. L-Glutamine + D-Fructose 6-phosphate <=> L-Glutamate + D-Glucosamine 6-phosphate (R00768, EC 2.6.1.16). Catalysed by glutamine---fructose-6-phosphate transaminase (isomerizing): Turpa_1628.
* L-Glutamine => 5-Phosphoribosylamine. 5-Phosphoribosylamine + Diphosphate + L-Glutamate <=> L-Glutamine + 5-Phospho-alpha-D-ribose 1-diphosphate + H2O (R01072, EC 2.4.2.14). Catalysed by amidophosphoribosyltransferase: Turpa_0216.
* L-Aspartate <=> Oxaloacetate. L-Aspartate + 2-Oxoglutarate <=> Oxaloacetate + L-Glutamate (R00355, EC 2.6.1.1). Catalysed by aspartate aminotransferase: Turpa_0113.
* L-Aspartate => Oxaloacetate. L-Aspartate + H2O + Oxygen <=> Oxaloacetate + Ammonia + Hydrogen peroxide (R00357, EC 1.4.3.16). Catalysed by L-aspartate oxidase: Turpa_3753.
* L-Asparagine => L-Aspartate. L-Asparagine + H2O <=> L-Aspartate + Ammonia (R00485, EC 3.5.1.1). Catalysed by L-asparaginase: Turpa_0981.
* L-Aspartate <=> L-Asparagine. ATP + L-Aspartate + L-Glutamine + H2O <=> AMP + Diphosphate + L-Asparagine + L-Glutamate (R00578, EC 6.3.5.4). Catalysed by asparagine synthase (glutamine-hydrolysing): Turpa_0317, Turpa_0324.
* L-Aspartate => N6-(1,2-Dicarboxyethyl)-AMP. GTP + IMP + L-Aspartate <=> GDP + Orthophosphate + N6-(1,2-Dicarboxyethyl)-AMP (R01135, EC 6.3.4.4). Catalysed by adenylosuccinate synthase: Turpa_3867.
* N6-(1,2-Dicarboxyethyl)-AMP => Fumarate. N6-(1,2-Dicarboxyethyl)-AMP <=> Fumarate + AMP (R01083, EC 4.3.2.2). Catalysed by adenylosuccinate lyase: Turpa_0658.
* L-Aspartate => N-Carbamoyl-L-aspartate. Carbamoyl phosphate + L-Aspartate <=> Orthophosphate + N-Carbamoyl-L-aspartate (R01397, EC 2.1.3.2). Catalysed by aspartate carbamoyltransferase catalytic subunit: Turpa_3685.
* L-Aspartate => N-(L-Arginino)succinate. ATP + L-Citrulline + L-Aspartate <=> AMP + Diphosphate + N-(L-Arginino)succinate (R01954, EC 6.3.4.5). Catalysed by argininosuccinate synthase: Turpa_2847.
* N-(L-Arginino)succinate => Fumarate. N-(L-Arginino)succinate <=> Fumarate + L-Arginine (R01086, EC 4.3.2.1). Catalysed by argininosuccinate lyase: Turpa_3119.
